External stimuli response > symbiont > common symbiotic signalling pathway (CSSP) > symbiosis factor *(VAPYRIN)
Solanum tuberosum, MapMan bin assignment (Mercator4 v7, UniTato)

Identifier: 26.10.1.10
Parent bin: External stimuli response > symbiont > common symbiotic signalling pathway (CSSP)

Genes assigned to this bin (1):
- Soltu.DM.10G025850
